Nucleotide Metabolism in Micromonospora purpureochromogenes DSM 43821
Subsystem of EMBL GEMs Micromonospora purpureochromogenes DSM 43821, a genome-scale metabolic model of Micromonospora purpureochromogenes DSM 43821. It holds 3 reactions and 3 genes.
The model file names no subsystems; reactions are grouped by the subsystem or pathway that their identifiers have in BiGG, VMH, KEGG or MetaCyc, so a group may be only a fragment of its pathway.

1. Adenylate kinase (Inorganic triphosphate), EC 2.7.4.3
   AMP + Inorganic triphosphate ⇌ ADP + Diphosphate  (cytosol)
   Genes: WP_088960266.1

2. CTP synthase  NH3, EC 6.3.4.2
   ATP + Ammonium + UTP → ADP + CTP + 2 H+ + Phosphate  (cytosol)
   Genes: WP_088962652.1

3. 5-Methylcytosine aminohydrolase, EC 3.5.4.1
   H+ + H2O + 5-Methylcytosine ⇌ Ammonium + Thymine  (cytosol)
   Genes: WP_088964347.1

Genes: WP_088960266.1, WP_088962652.1, WP_088964347.1